Organism: Estrella lausannensis. Proteins placed by automatic annotation (unreviewed entries).

Member: tRNA-guanosine(34) preQ1 transglycosylase (EC 2.4.2.29). Genes: tgt (ELAC_0287, A0A0H5DP28)
  7-aminomethyl-7-carbaguanine + guanosine(34) in tRNA = 7-aminomethyl-7-carbaguanosine(34) in tRNA + guanine [RHEA:24104]
Member: S-adenosylmethionine:tRNA ribosyltransferase-isomerase (EC 2.4.99.17). Genes: queA (ELAC_1315, A0A0H5DSC1)
  7-aminomethyl-7-carbaguanosine(34) in tRNA + S-adenosyl-L-methionine = epoxyqueuosine(34) in tRNA + adenine + L-methionine + 2 H(+) [RHEA:32155]

Pathway: tRNA-queuosine biosynthesis (trna modification) in Estrella lausannensis.
